# Retrograde endocannabinoid signaling - Pteropus alecto (black flying fox)
KEGG pathway pale04723
Organism: Pteropus alecto (black flying fox) (Eukaryotes > Animals > Mammals > Chiroptera)
Projected from a reference pathway through KEGG orthologs, so not all of it need apply to this organism.
Class: Organismal Systems > Nervous system

Interactions and regulation (reference wiring, genes placed by orthology):
Key: -> activation, -| inhibition, => induced expression, =| repressed expression, --- binding, -+- dissociation, ..> indirect effect, -/- lost interaction, ... state change.
L-Glutamate -> GRIA1 group (GRIA1, GRIA2, GRIA4, 102892117 [GRIA3]); GRM1/GRM5
GRM1/GRM5 -> 102877919 [GNAQ]
102877919 [GNAQ] -> PLCB3 group (PLCB3, PLCB4, PLCB1, PLCB2)
PLCB3 group -> Diacylglycerol
Diacylglycerol -> PRKCA/PRKCB/PRKCG
D-myo-Inositol 1,4,5-trisphosphate -> ITPR1/ITPR2/ITPR3
Calcium cation -> PRKCA/PRKCB/PRKCG
2-Arachidonoylglycerol -> CNR1
CNR1 -> GNAI1 group (GNAI1, GNAI3, GNAI2, GNAO1, GNB1, GNB2, GNB3, GNB4, GNB5, GNG2, GNG3, GNG4, GNG5, GNG7, GNG8, GNG10, GNG11, GNG14, GNG12, GNG13, GNGT1, GNGT2)
GNAI1 group -> KCNJ3 group (KCNJ3, KCNJ6, KCNJ9, KCNJ5); MAPK3 group (MAPK3, MAPK1, MAPK10, MAPK9, MAPK8, MAPK13, MAPK11, MAPK12, MAPK14)
GNAI1 group -| CACNA1A/CACNA1B; ADCY1 group (ADCY1, ADCY2, ADCY3, ADCY4, ADCY5, ADCY6, ADCY7, ADCY8, ADCY9)
Anandamide -> CNR1
ADCY1 group -> 3',5'-Cyclic AMP
3',5'-Cyclic AMP -> PRKACB/PRKACA
2-Arachidonoylglycerol is linked to CNR1 (relation type not given)
CNR1 is linked to GNAI1 group (relation type not given)
GNAI1 group is linked to ADCY1 group (relation type not given)
ADCY1 group is linked to 3',5'-Cyclic AMP (relation type not given)
3',5'-Cyclic AMP is linked to PRKACB/PRKACA (relation type not given)
PRKACB/PRKACA -| ND1 group (ND1, ND2, ND3, ND4, ND4L, ND5, ND6, NDUFV1, NDUFV2, NDUFV3, NDUFA1, NDUFA2, NDUFA3, COXFA4, COXFA4L2, NDUFA5, NDUFA6, NDUFA7, NDUFA8, NDUFA9, NDUFA10, NDUFAB1, NDUFA11, NDUFA12, NDUFA13, NDUFB1, NDUFB2, NDUFB3, NDUFB4, NDUFB5, NDUFB6, NDUFB7, NDUFB8, NDUFB9, NDUFB11, NDUFS1, NDUFS2, NDUFS3, NDUFS4, NDUFS5, NDUFS6, NDUFS7, NDUFS8, NDUFC1, 102879948 [NDUFV3], 102882814 [NDUFB10], 107195829 [NDUFB10], 102882038 [NDUFC2])
Anandamide is linked to CNR1 (relation type not given)

Genes:
MGLL (102896433): monoglyceride lipase isoform X1 [K01054; EC 3.1.1.23]
PRKCA (102887078): protein kinase C alpha type [K02677; EC 2.7.11.13]
ND1 (17963481): NADH dehydrogenase subunit 1 [K03878; EC 7.1.1.2]
ND2 (17963485): NADH dehydrogenase subunit 2 [K03879; EC 7.1.1.2]
ND3 (17963500): NADH dehydrogenase subunit 3 [K03880; EC 7.1.1.2]
ND4 (17963503): NADH dehydrogenase subunit 4 [K03881; EC 7.1.1.2]
ND4L (17963502): NADH dehydrogenase subunit 4L [K03882; EC 7.1.1.2]
ND5 (17963507): NADH dehydrogenase subunit 5 [K03883; EC 7.1.1.2]
ND6 (17963508): NADH dehydrogenase subunit 6 [K03884; EC 7.1.1.2]
NDUFS1 (102885610): NADH-ubiquinone oxidoreductase 75 kDa subunit, mitochondrial [K03934; EC 7.1.1.2]
NDUFS2 (102896927): NADH dehydrogenase [ubiquinone] iron-sulfur protein 2, mitochondrial [K03935; EC 7.1.1.2]
NDUFS3 (102883714): NADH dehydrogenase [ubiquinone] iron-sulfur protein 3, mitochondrial [K03936; EC 7.1.1.2]
NDUFS4 (102897677): NADH dehydrogenase [ubiquinone] iron-sulfur protein 4, mitochondrial [K03937]
NDUFS5 (102892058): NADH dehydrogenase [ubiquinone] iron-sulfur protein 5 [K03938]
NDUFS6 (102890175): NADH dehydrogenase [ubiquinone] iron-sulfur protein 6, mitochondrial [K03939]
NDUFS7 (102878694): NADH dehydrogenase [ubiquinone] iron-sulfur protein 7, mitochondrial [K03940; EC 7.1.1.2]
NDUFS8 (102887831): NADH dehydrogenase [ubiquinone] iron-sulfur protein 8, mitochondrial isoform X1 [K03941; EC 7.1.1.2]
NDUFV1 (102888816): NADH dehydrogenase [ubiquinone] flavoprotein 1, mitochondrial [K03942; EC 7.1.1.2]
NDUFV2 (102889596): NADH dehydrogenase [ubiquinone] flavoprotein 2, mitochondrial [K03943; EC 7.1.1.2]
102879948: NADH dehydrogenase [ubiquinone] flavoprotein 3, mitochondrial-like [K03944]
NDUFV3 (102892936): NADH dehydrogenase [ubiquinone] flavoprotein 3, mitochondrial [K03944]
NDUFA1 (102892221): NADH dehydrogenase [ubiquinone] 1 alpha subcomplex subunit 1 [K03945]
NDUFA2 (102885537): NADH dehydrogenase [ubiquinone] 1 alpha subcomplex subunit 2 [K03946]
NDUFA3 (102890295): NADH dehydrogenase [ubiquinone] 1 alpha subcomplex subunit 3 [K03947]
COXFA4 (102886162): cytochrome c oxidase subunit NDUFA4 [K03948]
COXFA4L2 (102886729): NADH dehydrogenase [ubiquinone] 1 alpha subcomplex subunit 4-like 2 [K03948]
NDUFA5 (102879327): NADH dehydrogenase [ubiquinone] 1 alpha subcomplex subunit 5 [K03949]
NDUFA6 (102887186): NADH dehydrogenase [ubiquinone] 1 alpha subcomplex subunit 6 [K03950]
NDUFA7 (102890253): NADH dehydrogenase [ubiquinone] 1 alpha subcomplex subunit 7 [K03951]
NDUFA8 (102891306): NADH dehydrogenase [ubiquinone] 1 alpha subcomplex subunit 8 [K03952]
NDUFA9 (102891178): NADH dehydrogenase [ubiquinone] 1 alpha subcomplex subunit 9, mitochondrial isoform X1 [K03953]
NDUFA10 (102884396): NADH dehydrogenase [ubiquinone] 1 alpha subcomplex subunit 10, mitochondrial [K03954]
NDUFAB1 (102881196): acyl carrier protein, mitochondrial [K03955]
NDUFA11 (102878443): NADH dehydrogenase [ubiquinone] 1 alpha subcomplex subunit 11 [K03956]
NDUFB1 (102898813): NADH dehydrogenase [ubiquinone] 1 beta subcomplex subunit 1 [K03957]
NDUFB2 (102878640): NADH dehydrogenase [ubiquinone] 1 beta subcomplex subunit 2, mitochondrial [K03958]
NDUFB3 (102897962): NADH dehydrogenase [ubiquinone] 1 beta subcomplex subunit 3 isoform X2 [K03959]
NDUFB4 (102883875): NADH dehydrogenase [ubiquinone] 1 beta subcomplex subunit 4 [K03960]
NDUFB5 (102890880): NADH dehydrogenase [ubiquinone] 1 beta subcomplex subunit 5, mitochondrial [K03961]
NDUFB6 (102880771): NADH dehydrogenase [ubiquinone] 1 beta subcomplex subunit 6 [K03962]
NDUFB7 (102887611): NADH dehydrogenase [ubiquinone] 1 beta subcomplex subunit 7 [K03963]
NDUFB8 (102877716): NADH dehydrogenase [ubiquinone] 1 beta subcomplex subunit 8, mitochondrial [K03964]
NDUFB9 (102895940): NADH dehydrogenase [ubiquinone] 1 beta subcomplex subunit 9 isoform X1 [K03965]
102882814: NADH dehydrogenase [ubiquinone] 1 beta subcomplex subunit 10 isoform X1 [K03966]
107195829: NADH dehydrogenase [ubiquinone] 1 beta subcomplex subunit 10-like [K03966]
NDUFC1 (102884293): NADH dehydrogenase [ubiquinone] 1 subunit C1, mitochondrial [K03967]
102882038: NADH dehydrogenase [ubiquinone] 1 subunit C2 [K03968]
CNR1 (102887984): cannabinoid receptor 1 isoform X1 [K04277]
CACNA1A (102891789): voltage-dependent P/Q-type calcium channel subunit alpha-1A [K04344]
PRKACB (102877853): cAMP-dependent protein kinase catalytic subunit beta isoform X1 [K04345; EC 2.7.11.11]
PRKACA (102886679): cAMP-dependent protein kinase catalytic subunit alpha [K04345; EC 2.7.11.11]
GNG14 (102877921): putative guanine nucleotide-binding protein G(I)/G(S)/G(O) subunit gamma-14 [K04347]
GNG12 (102886682): guanine nucleotide-binding protein G(I)/G(S)/G(O) subunit gamma-12 [K04347]
MAPK3 (102885749): mitogen-activated protein kinase 3 [K04371; EC 2.7.11.24]
MAPK1 (102895390): mitogen-activated protein kinase 1 [K04371; EC 2.7.11.24]
MAPK10 (102885064): mitogen-activated protein kinase 10 isoform X5 [K04440; EC 2.7.11.24]
MAPK9 (102890689): mitogen-activated protein kinase 9 isoform X1 [K04440; EC 2.7.11.24]
MAPK8 (102892777): mitogen-activated protein kinase 8 isoform X1 [K04440; EC 2.7.11.24]
MAPK13 (102877720): mitogen-activated protein kinase 13 [K04441; EC 2.7.11.24]
MAPK11 (102888602): mitogen-activated protein kinase 11 isoform X1 [K04441; EC 2.7.11.24]
MAPK12 (102888845): mitogen-activated protein kinase 12 isoform X1 [K04441; EC 2.7.11.24]
MAPK14 (102895900): mitogen-activated protein kinase 14 isoform X1 [K04441; EC 2.7.11.24]
GNAO1 (102884654): guanine nucleotide-binding protein G(o) subunit alpha isoform X2 [K04534]
GNB1 (102883771): guanine nucleotide-binding protein G(I)/G(S)/G(T) subunit beta-1 [K04536]
GNB2 (102882744): guanine nucleotide-binding protein G(I)/G(S)/G(T) subunit beta-2 [K04537]
GNB4 (102890410): guanine nucleotide-binding protein subunit beta-4 [K04538]
GNB5 (102881664): guanine nucleotide-binding protein subunit beta-5 [K04539]
GNG3 (102888735): guanine nucleotide-binding protein G(I)/G(S)/G(O) subunit gamma-3 [K04540]
GNG4 (102889599): guanine nucleotide-binding protein G(I)/G(S)/G(O) subunit gamma-4 [K04541]
GNG5 (102879439): guanine nucleotide-binding protein G(I)/G(S)/G(O) subunit gamma-5 [K04542]
GNG7 (102886041): guanine nucleotide-binding protein G(I)/G(S)/G(O) subunit gamma-7 [K04543]
GNG8 (112479655): guanine nucleotide-binding protein G(I)/G(S)/G(O) subunit gamma-8 isoform X1 [K04544]
GNG10 (107196679): guanine nucleotide-binding protein G(I)/G(S)/G(O) subunit gamma-10 [K04545]
GNG11 (102898925): guanine nucleotide-binding protein G(I)/G(S)/G(O) subunit gamma-11 [K04546]
GNG13 (102892764): guanine nucleotide-binding protein G(I)/G(S)/G(O) subunit gamma-13 isoform X6 [K04547]
GNGT1 (102898674): guanine nucleotide-binding protein G(T) subunit gamma-T1 [K04548]
GNGT2 (102881686): guanine nucleotide-binding protein G(I)/G(S)/G(O) subunit gamma-T2 [K04549]
GRM1 (102878912): metabotropic glutamate receptor 1 isoform X1 [K04603]
GRM5 (102894122): LOW QUALITY PROTEIN: metabotropic glutamate receptor 5 [K04604]
GNAI1 (102885642): guanine nucleotide-binding protein G(i) subunit alpha-1 [K04630]
GNAI3 (102892785): guanine nucleotide-binding protein G(k) subunit alpha [K04630]
GNAI2 (102898665): guanine nucleotide-binding protein G(i) subunit alpha-2 [K04630]
102877919: guanine nucleotide-binding protein G(q) subunit alpha [K04634]
CACNA1B (102877847): voltage-dependent N-type calcium channel subunit alpha-1B [K04849]
CACNA1C (102882682): voltage-dependent L-type calcium channel subunit alpha-1C isoform X2 [K04850]
CACNA1D (102888351): voltage-dependent L-type calcium channel subunit alpha-1D [K04851]
CACNA1F (102893611): voltage-dependent L-type calcium channel subunit alpha-1F isoform X1 [K04853]
CACNA1S (102896136): voltage-dependent L-type calcium channel subunit alpha-1S [K04857]
ITPR1 (102894982): inositol 1,4,5-trisphosphate receptor type 1 [K04958]
ITPR2 (102896356): inositol 1,4,5-trisphosphate receptor type 2 isoform X1 [K04959]
ITPR3 (102881783): inositol 1,4,5-trisphosphate receptor type 3 [K04960]
KCNJ3 (102898716): G protein-activated inward rectifier potassium channel 1 isoform X1 [K04997]
KCNJ5 (102877748): G protein-activated inward rectifier potassium channel 4 [K04999]
KCNJ6 (102887850): G protein-activated inward rectifier potassium channel 2 [K05000]
KCNJ9 (102885617): G protein-activated inward rectifier potassium channel 3 [K05002]
GABRA3 (102879456): gamma-aminobutyric acid receptor subunit alpha-3 [K05175]
GABRA5 (102886063): gamma-aminobutyric acid receptor subunit alpha-5 [K05175]
GABRA6 (102886965): gamma-aminobutyric acid receptor subunit alpha-6 [K05175]
GABRA2 (102887203): gamma-aminobutyric acid receptor subunit alpha-2 isoform X1 [K05175]
GABRA1 (102887223): gamma-aminobutyric acid receptor subunit alpha-1 isoform X2 [K05175]
GABRA4 (102887452): gamma-aminobutyric acid receptor subunit alpha-4 isoform X1 [K05175]
GABRB3 (102886303): gamma-aminobutyric acid receptor subunit beta-3 isoform X1 [K05181]
GABRB2 (102886379): gamma-aminobutyric acid receptor subunit beta-2 isoform X1 [K05181]
GABRB1 (102888038): gamma-aminobutyric acid receptor subunit beta-1 isoform X1 [K05181]
GABRD (102884448): gamma-aminobutyric acid receptor subunit delta [K05184]
GABRE (102879206): gamma-aminobutyric acid receptor subunit epsilon isoform X2 [K05185]
GABRG1 (102886943): gamma-aminobutyric acid receptor subunit gamma-1 [K05186]
GABRG2 (102887807): gamma-aminobutyric acid receptor subunit gamma-2 isoform X1 [K05186]
GABRG3 (102887895): gamma-aminobutyric acid receptor subunit gamma-3 [K05186]
GABRP (102892816): gamma-aminobutyric acid receptor subunit pi [K05189]
GABRR3 (102881852): gamma-aminobutyric acid receptor subunit rho-3 [K05190]
GABRR2 (102885977): gamma-aminobutyric acid receptor subunit rho-2 [K05190]
GABRR1 (102886220): gamma-aminobutyric acid receptor subunit rho-1 isoform X1 [K05190]
GABRQ (102881424): gamma-aminobutyric acid receptor subunit theta [K05192]
GRIA1 (102897005): glutamate receptor 1 isoform X1 [K05197]
GRIA2 (102891151): glutamate receptor 2 isoform X1 [K05198]
102892117: glutamate receptor 3 [K05199]
GRIA4 (102887651): glutamate receptor 4 isoform X1 [K05200]
PLCB3 (102879238): 1-phosphatidylinositol 4,5-bisphosphate phosphodiesterase beta-3 [K05858; EC 3.1.4.11]
PLCB4 (102885207): 1-phosphatidylinositol 4,5-bisphosphate phosphodiesterase beta-4 isoform X1 [K05858; EC 3.1.4.11]
PLCB1 (102885781): 1-phosphatidylinositol 4,5-bisphosphate phosphodiesterase beta-1 [K05858; EC 3.1.4.11]
PLCB2 (102885953): 1-phosphatidylinositol 4,5-bisphosphate phosphodiesterase beta-2 [K05858; EC 3.1.4.11]
GNB3 (102893506): guanine nucleotide-binding protein G(I)/G(S)/G(T) subunit beta-3 [K07825]
GNG2 (102886028): guanine nucleotide-binding protein G(I)/G(S)/G(O) subunit gamma-2 [K07826]
ADCY1 (102887497): adenylate cyclase type 1 [K08041; EC 4.6.1.1]
ADCY2 (102893265): adenylate cyclase type 2 [K08042; EC 4.6.1.1]
ADCY3 (102886232): adenylate cyclase type 3 [K08043; EC 4.6.1.1]
ADCY4 (102890575): adenylate cyclase type 4 [K08044; EC 4.6.1.1]
ADCY5 (102897495): adenylate cyclase type 5 [K08045; EC 4.6.1.1]
ADCY6 (102890588): adenylate cyclase type 6 isoform X2 [K08046; EC 4.6.1.1]
ADCY7 (102881535): adenylate cyclase type 7 [K08047; EC 4.6.1.1]
ADCY8 (102896789): adenylate cyclase type 8 isoform X1 [K08048; EC 4.6.1.1]
ADCY9 (102885676): adenylate cyclase type 9 [K08049; EC 4.6.1.1]
NDUFB11 (102896499): NADH dehydrogenase [ubiquinone] 1 beta subcomplex subunit 11, mitochondrial [K11351]
NDUFA12 (102884504): NADH dehydrogenase [ubiquinone] 1 alpha subcomplex subunit 12 [K11352]
NDUFA13 (102891329): NADH dehydrogenase [ubiquinone] 1 alpha subcomplex subunit 13 isoform X1 [K11353]
PTGS2 (102886561): prostaglandin G/H synthase 2 [K11987; EC 1.14.99.1]
SLC17A7 (102882016): MFS transporter, ACS family, solute carrier family 17 (sodium-dependent inorganic phosphate cotransporter), member 6/7/8 [K12302]
SLC17A6 (102892329): MFS transporter, ACS family, solute carrier family 17 (sodium-dependent inorganic phosphate cotransporter), member 6/7/8 [K12302]
SLC17A8 (102896537): MFS transporter, ACS family, solute carrier family 17 (sodium-dependent inorganic phosphate cotransporter), member 6/7/8 [K12302]
ABHD6 (102885597): monoacylglycerol lipase ABHD6 [K13700; EC 3.1.1.23]
DAGLA (102895328): sn1-specific diacylglycerol lipase alpha isoform X2 [K13806; EC 3.1.1.116]
DAGLB (102897893): sn1-specific diacylglycerol lipase beta isoform X1 [K13806; EC 3.1.1.116]
NAPEPLD (102890709): N-acyl-phosphatidylethanolamine-hydrolyzing phospholipase D isoform X1 [K13985; EC 3.1.4.54]
SLC32A1 (102894523): vesicular inhibitory amino acid transporter [K15015]
RIMS1 (102884386): regulating synaptic membrane exocytosis protein 1 [K15291]
FAAH (102893273): fatty-acid amide hydrolase 1 isoform X1 [K15528; EC 3.5.1.99]
PRKCB (102880663): protein kinase C beta type [K19662; EC 2.7.11.13]
PRKCG (102888961): protein kinase C gamma type [K19663; EC 2.7.11.13]
